A KEGG organism pathway
Organism: Streptomyces fungicidicus (Prokaryotes > Bacteria > Actinomycetota > Streptomyces)
Derived from the reference map by orthology, which does not show that the pathway is active here.

Reactions
- Cholesterol => Cholest-4-en-3-one. Cholesterol + Oxygen <=> Cholest-4-en-3-one + Hydrogen peroxide (R01459, EC 1.1.3.6). Catalysed by cholesterol oxidase: CNQ36_21550.
- (2E)-3-[(3aS,4S,5R,7aS)-5-Hydroxy-7a-methyl-1-oxooctahydro-1H-inden-4-yl]prop-2-enoyl-CoA => 3-[(3aS,4S,5R,7aS)-5-Hydroxy-7a-methyl-1-oxooctahydro-1H-inden-4-yl]-3-hydroxypropanoyl-CoA. (2E)-3-[(3aS,4S,5R,7aS)-5-Hydroxy-7a-methyl-1-oxooctahydro-1H-inden-4-yl]prop-2-enoyl-CoA + H2O <=> 3-[(3aS,4S,5R,7aS)-5-Hydroxy-7a-methyl-1-oxooctahydro-1H-inden-4-yl]-3-hydroxypropanoyl-CoA (R13477, EC 4.2.1.-). Catalysed by enoyl-CoA hydratase: CNQ36_07180.
- 3-[(3aS,4S,5R,7aS)-5-Hydroxy-7a-methyl-1-oxooctahydro-1H-inden-4-yl]-3-oxopropanoyl-CoA => Acetyl-CoA + (3aS,4S,5R,7aS)-5-Hydroxy-7a-methyl-1-oxooctahydro-1H-indene-4-carboxyl-CoA. 3-[(3aS,4S,5R,7aS)-5-Hydroxy-7a-methyl-1-oxooctahydro-1H-inden-4-yl]-3-oxopropanoyl-CoA + CoA <=> (3aS,4S,5R,7aS)-5-Hydroxy-7a-methyl-1-oxooctahydro-1H-indene-4-carboxyl-CoA + Acetyl-CoA (R13479, EC 2.3.1.16). Catalysed by acetyl-CoA acyltransferase: CNQ36_25505.
- 9-Carboxy-6-methyl-3,7-dioxononanoyl-CoA => Acetyl-CoA + 7-Carboxy-4-methyl-5-oxoheptanoyl-CoA. 9-Carboxy-6-methyl-3,7-dioxononanoyl-CoA + CoA <=> 7-Carboxy-4-methyl-5-oxoheptanoyl-CoA + Acetyl-CoA (R13483, EC 2.3.1.16). Catalysed by acetyl-CoA acyltransferase: CNQ36_25505.
- (25R)-3-Oxocholest-4-en-26-oyl-CoA <=> (25S)-3-Oxocholest-4-en-26-oyl-CoA (R13462, EC 5.1.99.4). Catalysed by alpha-methylacyl-CoA racemase: CNQ36_00835, CNQ36_01165, CNQ36_30870.
- 3,24-Dioxocholest-4-en-26-oyl-CoA => Propanoyl-CoA + 3-Oxochol-4-en-24-oyl-CoA. 3,24-Dioxocholest-4-en-26-oyl-CoA + CoA <=> 3-Oxochol-4-en-24-oyl-CoA + Propanoyl-CoA (R13467, EC 2.3.1.16). Catalysed by acetyl-CoA acyltransferase: CNQ36_25505.
- 3-Oxochol-4,22-dien-24-oyl-CoA => (22S)-Hydroxy-3-oxochol-4-en-24-oyl-CoA. 3-Oxochol-4,22-dien-24-oyl-CoA + H2O <=> (22S)-Hydroxy-3-oxochol-4-en-24-oyl-CoA (R13469). Catalysed by 3-oxochol-4,22-dien-24-oyl-CoA hydratase (S-form): CNQ36_10535.
- 3,22-Dioxochol-4-en-24-oyl-CoA => Acetyl-CoA + 3-Oxopregnene-20-carboxyl-CoA. 3,22-Dioxochol-4-en-24-oyl-CoA + CoA <=> 3-Oxopregnene-20-carboxyl-CoA + Acetyl-CoA (R13471, EC 2.3.1.16). Catalysed by acetyl-CoA acyltransferase: CNQ36_25505.

Compounds on the reference map, across all species
Pyruvate; Acetyl-CoA; Succinyl-CoA; Propanoyl-CoA; Cholesterol; Androstenedione; Propanal; Testosterone; Cholest-4-en-3-one; 5alpha-Androstane-3,17-dione; Dehydroepiandrosterone; 3,4-Dihydroxy-9,10-secoandrosta-1,3,5(10)-triene-9,17-dione; 3-Hydroxy-5,9,17-trioxo-4,5:9,10-disecoandrosta-1(10),2-dien-4-oate; 4-Hydroxy-2-oxohexanoic acid; Epiandrosterone; 2-Hydroxy-cis-hex-2,4-dienoate; 9alpha-Hydroxyandrosta-1,4-diene-3,17-dione; 3-Hydroxy-9,10-secoandrosta-1,3,5(10)-triene-9,17-dione; Androsta-1,4-diene-3,17-dione; 3-[(3aS,4S,7aS)-7a-Methyl-1,5-dioxo-octahydro-1H-inden-4-yl]propanoate; 5-Androstene-3,17-dione; 3-[(3aS,4S,7aS)-7a-Methyl-1,5-dioxo-octahydro-1H-inden-4-yl]propanoyl-CoA; (25R)-3-Oxocholest-4-en-26-oate; (25S)-3-Oxocholest-4-en-26-oyl-CoA; Delta4-Dafachronic acid; 3-Oxochol-4-en-24-oyl-CoA; 3-[(3aS,4S,5R,7aS)-5-Hydroxy-7a-methyl-1-oxooctahydro-1H-inden-4-yl]propanoyl-CoA; (2E)-3-[(3aS,4S,5R,7aS)-5-Hydroxy-7a-methyl-1-oxooctahydro-1H-inden-4-yl]prop-2-enoyl-CoA; 3-[(3aS,4S,5R,7aS)-5-Hydroxy-7a-methyl-1-oxooctahydro-1H-inden-4-yl]-3-hydroxypropanoyl-CoA; 3-[(3aS,4S,5R,7aS)-5-Hydroxy-7a-methyl-1-oxooctahydro-1H-inden-4-yl]-3-oxopropanoyl-CoA; (3aS,4S,5R,7aS)-5-Hydroxy-7a-methyl-1-oxooctahydro-1H-indene-4-carboxyl-CoA; (7aS)-7a-Methyl-1,5-dioxo-2,3,5,6,7,7a-hexahydro-1H-indene-4-carboxyl-CoA; 3-Oxocholest-4,24-dien-26-oyl-CoA; (25R)-3-Oxocholest-4-en-26-oyl-CoA; 24-Hydroxy-3-oxocholest-4-en-26-oyl-CoA; 3,24-Dioxocholest-4-en-26-oyl-CoA; 3-Oxochol-4,22-dien-24-oyl-CoA; (22S)-Hydroxy-3-oxochol-4-en-24-oyl-CoA; 3,22-Dioxochol-4-en-24-oyl-CoA; 3-Oxopregnene-20-carboxyl-CoA; 3-Oxo-4,17-pregnadiene-20-carboxyl-CoA; 17-Hydroxy-3-oxo-4-pregnene-20-carboxyl-CoA; (3R)-2-(2-carboxyethyl)-3-methyl-6-oxocyclohex-1-ene-1-carboxyl-CoA; 9-Carboxy-6-methyl-3,7-dioxononanoyl-CoA; 7-Carboxy-4-methyl-5-oxoheptanoyl-CoA; (2E)-7-Carboxy-4-methyl-5-oxohept-2-enoyl-CoA; 7-Carboxy-3-hydroxy-4-methyl-5-oxoheptanoyl-CoA; 7-Carboxy-4-methyl-3,5-dioxoheptanoyl-CoA; 5-Carboxy-2-methyl-3-oxopentanoyl-CoA

The pathway described above: Steroid degradation - Streptomyces fungicidicus
KEGG pathway sfug00984
Class: Metabolism > Xenobiotics biodegradation and metabolism

Related pathways
- Glycolysis / Gluconeogenesis; Citrate cycle (TCA cycle); Propanoate metabolism
